MapMan bin: Redox homeostasis > thiol-based redox regulation > methionine sulfoxide reductase activities
Species: Ananas comosus
Database: MapMan bin assignment (PLAZA 5.0)
Identifier: 10.4.4
Parent bin: Redox homeostasis > thiol-based redox regulation
Child terms with annotated genes: Redox homeostasis > thiol-based redox regulation > methionine sulfoxide reductase activities > methionine S-enantiomer sulfoxide reductase (MsrA) (2); Redox homeostasis > thiol-based redox regulation > methionine sulfoxide reductase activities > methionine R-enantiomer sulfoxide reductase (MsrB) (3)

Redox homeostasis > thiol-based redox regulation > methionine sulfoxide reductase activities > methionine S-enantiomer sulfoxide reductase (MsrA) (2):
- LOC109727591 (peptide methionine sulfoxide reductase A5)
- Aco013516

Redox homeostasis > thiol-based redox regulation > methionine sulfoxide reductase activities > methionine R-enantiomer sulfoxide reductase (MsrB) (3):
Aco020550, LOC109709891, LOC109724397
